A KEGG organism pathway
Organism: Carica papaya (papaya) (Eukaryotes > Plants > Eudicots > Papaya family)
Derived from the reference map by orthology, which does not show that the pathway is active here.

Reaction sequence 1
1) alpha-D-Glucose => alpha-D-Glucose 6-phosphate. ATP + alpha-D-Glucose <=> ADP + alpha-D-Glucose 6-phosphate (R01786, EC 2.7.1.1). Catalysed by hexokinase: HKL3 (110809057), HKL1 (110811911), HXK1 (110812411), HXK3 (110818257), 110818450.
2) alpha-D-Glucose 6-phosphate <=> D-Fructose 6-phosphate (R13199, EC 5.3.1.9). Catalysed by glucose-6-phosphate isomerase: 110816641, PGI1 (110825977).
3) D-Fructose 6-phosphate => D-Fructose 1,6-bisphosphate. ATP + D-Fructose 6-phosphate <=> ADP + D-Fructose 1,6-bisphosphate (R00756, EC 2.7.1.11). Catalysed by 6-phosphofructokinase 1: 110812435, PFK5 (110814451), PFK2 (110817844), PFK4 (110820384), PFK6 (110822059).
4) D-Fructose 1,6-bisphosphate <=> Glycerone phosphate + D-Glyceraldehyde 3-phosphate (R01068, EC 4.1.2.13). Catalysed by fructose-bisphosphate aldolase, class I: 110809598, PDE345 (110813409), 110820665, 110822187.
5) Glycerone phosphate <=> D-Glyceraldehyde 3-phosphate. D-Glyceraldehyde 3-phosphate <=> Glycerone phosphate (R01015, EC 5.3.1.1). Catalysed by triosephosphate isomerase (TIM): 110812205, TIM (110816597), TPI (110824204).
6) D-Glyceraldehyde 3-phosphate <=> 3-Phospho-D-glyceroyl phosphate. D-Glyceraldehyde 3-phosphate + Orthophosphate + NAD+ <=> 3-Phospho-D-glyceroyl phosphate + NADH + H+ (R01061, EC 1.2.1.12). Catalysed by glyceraldehyde 3-phosphate dehydrogenase (phosphorylating): 110808961, GAPCP-2 (110817278), 110822939.
7) 3-Phospho-D-glyceroyl phosphate <=> 3-Phospho-D-glycerate. ATP + 3-Phospho-D-glycerate <=> ADP + 3-Phospho-D-glyceroyl phosphate (R01512, EC 2.7.2.3). Catalysed by phosphoglycerate kinase: 110808310, 110814219, 110821331.
8) 3-Phospho-D-glycerate <=> 2-Phospho-D-glycerate. 2-Phospho-D-glycerate <=> 3-Phospho-D-glycerate (R01518, EC 5.4.2.11, 5.4.2.12). Catalysed by 2,3-bisphosphoglycerate-dependent phosphoglycerate mutase: 110813320; 2,3-bisphosphoglycerate-independent phosphoglycerate mutase: 110821299; 2,3-bisphosphoglycerate-dependent phosphoglycerate mutase: 110822544.
9) 2-Phospho-D-glycerate <=> Phosphoenolpyruvate. 2-Phospho-D-glycerate <=> Phosphoenolpyruvate + H2O (R00658, EC 4.2.1.11). Catalysed by enolase 1/2/3: ENOC (110810014), ENO1 (110820450), LOS2 (110822806), 110823330.
10) Phosphoenolpyruvate => Pyruvate. ATP + Pyruvate <=> ADP + Phosphoenolpyruvate (R00200, EC 2.7.1.40). Catalysed by pyruvate kinase: 110809145, 110809551, 110810485, 110814885, 110815686, 110815849, PKP3 (110822371), 110822754, 110823181, PKP-BETA1 (110823474), PKP-ALPHA (110824360).

Reaction sequence 2
1) Oxaloacetate => Phosphoenolpyruvate. ATP + Oxaloacetate <=> ADP + Phosphoenolpyruvate + CO2 (R00341, EC 4.1.1.49). Catalysed by phosphoenolpyruvate carboxykinase (ATP): 110807858, 110809076.
2) Phosphoenolpyruvate <=> 2-Phospho-D-glycerate. Reaction R00658 (ENOC, ENO1, LOS2, 110823330), as in step 9 of reaction sequence 1.
3) 2-Phospho-D-glycerate <=> 3-Phospho-D-glycerate. Reaction R01518 (110813320, 110821299, 110822544), as in step 8 of reaction sequence 1.
4) 3-Phospho-D-glycerate <=> 3-Phospho-D-glyceroyl phosphate. Reaction R01512 (110808310, 110814219, 110821331), as in step 7 of reaction sequence 1.
5) 3-Phospho-D-glyceroyl phosphate <=> D-Glyceraldehyde 3-phosphate. Reaction R01061 (110808961, GAPCP-2, 110822939), as in step 6 of reaction sequence 1.
6) D-Glyceraldehyde 3-phosphate <=> Glycerone phosphate. Reaction R01015 (110812205, TIM, TPI), as in step 5 of reaction sequence 1.
7) Glycerone phosphate + D-Glyceraldehyde 3-phosphate <=> D-Fructose 1,6-bisphosphate. Reaction R01068 (110809598, PDE345, 110820665, 110822187), as in step 4 of reaction sequence 1.
8) D-Fructose 1,6-bisphosphate => D-Fructose 6-phosphate. D-Fructose 1,6-bisphosphate + H2O <=> D-Fructose 6-phosphate + Orthophosphate (R00762, EC 3.1.3.11). Catalysed by fructose-1,6-bisphosphatase I: HCEF1 (110814261), FBP (110818859), 110818970.

Reaction sequence 3
1) Pyruvate + Thiamin diphosphate => 2-(alpha-Hydroxyethyl)thiamine diphosphate. Pyruvate + Thiamin diphosphate <=> 2-(alpha-Hydroxyethyl)thiamine diphosphate + CO2 (R00014, EC 1.2.4.1, 4.1.1.1). Catalysed by pyruvate dehydrogenase E1 component subunit alpha: 110806882, 110822713; pyruvate dehydrogenase E1 component subunit beta: MAB1 (110823011), 110826317; pyruvate decarboxylase: 110809469, 110809477, 110821947.
2) 2-(alpha-Hydroxyethyl)thiamine diphosphate + Enzyme N6-(lipoyl)lysine <=> [Dihydrolipoyllysine-residue acetyltransferase] S-acetyldihydrolipoyllysine + Thiamin diphosphate (R03270, EC 1.2.4.1). Catalysed by pyruvate dehydrogenase E1 component subunit alpha: 110806882, 110822713; pyruvate dehydrogenase E1 component subunit beta: MAB1, 110826317.
3) [Dihydrolipoyllysine-residue acetyltransferase] S-acetyldihydrolipoyllysine <=> Acetyl-CoA + Enzyme N6-(dihydrolipoyl)lysine. Acetyl-CoA + Enzyme N6-(dihydrolipoyl)lysine <=> CoA + [Dihydrolipoyllysine-residue acetyltransferase] S-acetyldihydrolipoyllysine (R02569, EC 2.3.1.12). Catalysed by pyruvate dehydrogenase E2 component (dihydrolipoyllysine-residue acetyltransferase): LTA3 (110809184), 110810411, EMB3003 (110813323), 110823275.
Alternative to steps 1-3: Pyruvate => Acetyl-CoA. Pyruvate + CoA + NAD+ <=> Acetyl-CoA + CO2 + NADH + H+ (R00209, EC 1.2.1.104). Catalysed by pyruvate dehydrogenase E1 component subunit alpha: 110806882, 110822713; pyruvate dehydrogenase E1 component subunit beta: MAB1, 110826317; dihydrolipoyl dehydrogenase: 110808357, 110815252; pyruvate dehydrogenase E2 component (dihydrolipoyllysine-residue acetyltransferase): LTA3, 110810411, EMB3003, 110823275.
4) Enzyme N6-(dihydrolipoyl)lysine <=> Enzyme N6-(lipoyl)lysine. Enzyme N6-(dihydrolipoyl)lysine + NAD+ <=> Enzyme N6-(lipoyl)lysine + NADH + H+ (R07618, EC 1.8.1.4). Catalysed by dihydrolipoyl dehydrogenase: 110808357, 110815252.

Further reactions
alpha-D-Glucose <=> beta-D-Glucose (R01602, EC 5.1.3.3). Catalysed by aldose 1-epimerase: 110820265, 110820294, 110823266, 110824342.
beta-D-Glucose => beta-D-Glucose 6-phosphate. ATP + beta-D-Glucose <=> ADP + beta-D-Glucose 6-phosphate (R01600, EC 2.7.1.1). Catalysed by hexokinase: HKL3, HKL1, HXK1, HXK3, 110818450.
alpha-D-Glucose 6-phosphate <=> beta-D-Glucose 6-phosphate (R02739, EC 5.1.3.15, 5.3.1.9). Catalysed by glucose-6-phosphate 1-epimerase: 110806880, 110808124, 110809454, 110811086, 110813182, 110822259, 110824853; glucose-6-phosphate isomerase: 110816641, PGI1.
alpha-D-Glucose 6-phosphate <=> beta-D-Fructose 6-phosphate (R02740, EC 5.3.1.9). Catalysed by glucose-6-phosphate isomerase: 110816641, PGI1.
D-Fructose 6-phosphate <=> D-Fructose 1,6-bisphosphate. Diphosphate + D-Fructose 6-phosphate <=> Orthophosphate + D-Fructose 1,6-bisphosphate (R00764, EC 2.7.1.90). Catalysed by diphosphate-dependent phosphofructokinase: 110812486, 110815939.
D-Glyceraldehyde 3-phosphate => 3-Phospho-D-glycerate. D-Glyceraldehyde 3-phosphate + NADP+ + H2O <=> 3-Phospho-D-glycerate + NADPH + H+ (R01058, EC 1.2.1.9). Catalysed by glyceraldehyde-3-phosphate dehydrogenase (NADP+): ALDH11A3 (110815770).
2,3-Bisphospho-D-glycerate => 2-Phospho-D-glycerate. 2,3-Bisphospho-D-glycerate + H2O <=> 2-Phospho-D-glycerate + Orthophosphate (R09532, EC 3.1.3.80). Catalysed by multiple inositol-polyphosphate phosphatase / 2,3-bisphosphoglycerate 3-phosphatase: 110819153.
Pyruvate <=> Phosphoenolpyruvate. ATP + Pyruvate + Orthophosphate <=> AMP + Phosphoenolpyruvate + Diphosphate (R00206, EC 2.7.9.1). Catalysed by pyruvate, orthophosphate dikinase: PPDK (110819914).
Acetate => Acetyl-CoA. ATP + Acetate + CoA <=> AMP + Diphosphate + Acetyl-CoA (R00235, EC 6.2.1.1). Catalysed by acetyl-CoA synthetase: ACS (110812971); acetate/butyrate---CoA ligase: AAE7 (110813640).
2-(alpha-Hydroxyethyl)thiamine diphosphate => Acetaldehyde. Acetaldehyde + Thiamin diphosphate <=> 2-(alpha-Hydroxyethyl)thiamine diphosphate (R00755, EC 4.1.1.1). Catalysed by pyruvate decarboxylase: 110809469, 110809477, 110821947.
Acetaldehyde <=> Acetate. Acetaldehyde + NAD+ + H2O <=> Acetate + NADH + H+ (R00710, EC 1.2.1.3). Catalysed by aldehyde dehydrogenase (NAD+): ALDH2B4 (110809363), 110811870, 110813141, ALDH3H1 (110813549), ALDH22A1 (110821535), ALDH3F1 (110822516), 110826078; aldehyde dehydrogenase family 7 member A1: ALDH7B4 (110818468).
(S)-Lactate <=> Pyruvate. (S)-Lactate + NAD+ <=> Pyruvate + NADH + H+ (R00703, EC 1.1.1.27). Catalysed by L-lactate dehydrogenase: 110817463.
Ethanol <=> Acetaldehyde. Ethanol + NADP+ <=> Acetaldehyde + NADPH + H+ (R00746, EC 1.1.1.2). Catalysed by alcohol dehydrogenase (NADP+): 110810806, 110817140, 110817223, 110822869.
Ethanol <=> Acetaldehyde. Ethanol + NAD+ <=> Acetaldehyde + NADH + H+ (R00754, EC 1.1.1.1). Catalysed by alcohol dehydrogenase: 110807568; S-(hydroxymethyl)glutathione dehydrogenase / alcohol dehydrogenase: HOT5 (110811545), 110816787, 110818107, 110818168, 110818205; alcohol dehydrogenase class-P: 110807568, ADH1 (110815235), 110816159, 110821719, 110826119.
D-Glucose 1-phosphate <=> alpha-D-Glucose 6-phosphate (R00959, EC 5.4.2.2). Catalysed by phosphoglucomutase: PGM (110822990), PGM3 (110823610).

This pathway is Glycolysis / Gluconeogenesis - Carica papaya (papaya).
KEGG pathway cpap00010
Class: Metabolism > Carbohydrate metabolism

Modules complete in this genome
Glycolysis, core module involving three-carbon compounds (M00002)
Gluconeogenesis, oxaloacetate => fructose-6P (M00003)
Glycolysis (Embden-Meyerhof pathway), glucose => pyruvate (M00001)
Pyruvate oxidation, pyruvate => acetyl-CoA (M00307)
